Pathway: Lysine degradation - Ceratina calcarata (carpenter bee)
KEGG pathway ccal00310
Organism: Ceratina calcarata (carpenter bee) (Eukaryotes > Animals > Insects > Hymenoptera)
The steps and any description are KEGG's general ones. This genome's genes are matched to them by orthology.
Class: Metabolism > Amino acid metabolism

[Lysine degradation, lysine => saccharopine => acetoacetyl-CoA (module M00032, partly present)]
(1) L-Lysine => N6-(L-1,3-Dicarboxypropyl)-L-lysine. N6-(L-1,3-Dicarboxypropyl)-L-lysine + NADP+ + H2O <=> L-Lysine + 2-Oxoglutarate + NADPH + H+ (R00716, EC 1.5.1.8). Catalysed by alpha-aminoadipic semialdehyde synthase: LKRSDH (108624730).
(2) N6-(L-1,3-Dicarboxypropyl)-L-lysine <=> L-2-Aminoadipate 6-semialdehyde. N6-(L-1,3-Dicarboxypropyl)-L-lysine + NAD+ + H2O <=> L-Glutamate + L-2-Aminoadipate 6-semialdehyde + NADH + H+ (R02313, EC 1.5.1.9). Catalysed by alpha-aminoadipic semialdehyde synthase: LKRSDH.
(3) L-2-Aminoadipate 6-semialdehyde => L-2-Aminoadipate. L-2-Aminoadipate 6-semialdehyde + NAD+ + H2O <=> L-2-Aminoadipate + NADH + H+ (R03102, EC 1.2.1.31). Catalysed by aldehyde dehydrogenase family 7 member A1: Aldh7A1 (108627760). Alternatively: L-2-Aminoadipate 6-semialdehyde + NADP+ + H2O <=> L-2-Aminoadipate + NADPH + H+ (R03103, EC 1.2.1.31). Catalysed by aldehyde dehydrogenase family 7 member A1: Aldh7A1.
(4) L-2-Aminoadipate <=> 2-Oxoadipate. L-2-Aminoadipate + 2-Oxoglutarate <=> 2-Oxoadipate + L-Glutamate (R01939, EC 2.6.1.39). Catalysed by kynurenine/2-aminoadipate aminotransferase: 108627021, 108630298.
(5) 2-Oxoadipate + Enzyme N6-(lipoyl)lysine => [Dihydrolipoyllysine-residue succinyltransferase] S-glutaryldihydrolipoyllysine. 2-Oxoadipate + Enzyme N6-(lipoyl)lysine <=> [Dihydrolipoyllysine-residue succinyltransferase] S-glutaryldihydrolipoyllysine + CO2 (R01940, EC 1.2.4.-). Catalysed by 2-oxoadipate dehydrogenase E1 component: 108632091. Alternatively: 2-Oxoadipate + Thiamin diphosphate <=> 4-Carboxy-1-hydroxybutyryl-ThPP + CO2 (R13166, EC 1.2.4.-). Catalysed by 2-oxoadipate dehydrogenase E1 component: 108632091. Then: 4-Carboxy-1-hydroxybutyryl-ThPP + Enzyme N6-(lipoyl)lysine <=> [Dihydrolipoyllysine-residue succinyltransferase] S-glutaryldihydrolipoyllysine + Thiamin diphosphate (R13167, EC 1.2.4.-). Catalysed by 2-oxoadipate dehydrogenase E1 component: 108632091.
(6) [Dihydrolipoyllysine-residue succinyltransferase] S-glutaryldihydrolipoyllysine => Glutaryl-CoA. Glutaryl-CoA + Enzyme N6-(dihydrolipoyl)lysine <=> CoA + [Dihydrolipoyllysine-residue succinyltransferase] S-glutaryldihydrolipoyllysine (R02571, EC 2.3.1.61). Catalysed by 2-oxoglutarate dehydrogenase E2 component (dihydrolipoamide succinyltransferase): 108631924.
* Alternative to steps 5-6: 2-Oxoadipate => Glutaryl-CoA. 2-Oxoadipate + CoA + NAD+ <=> Glutaryl-CoA + CO2 + NADH + H+ (R01933, EC 1.2.1.-). Catalysed by dihydrolipoyl dehydrogenase: 108630908; 2-oxoglutarate dehydrogenase E2 component (dihydrolipoamide succinyltransferase): 108631924; 2-oxoadipate dehydrogenase E1 component: 108632091.
(7) New starting compound: Enzyme N6-(dihydrolipoyl)lysine => Enzyme N6-(lipoyl)lysine. Enzyme N6-(dihydrolipoyl)lysine + NAD+ <=> Enzyme N6-(lipoyl)lysine + NADH + H+ (R07618, EC 1.8.1.4). Catalysed by dihydrolipoyl dehydrogenase: 108630908.
(8) From the product of step 6: Glutaryl-CoA => Crotonoyl-CoA. Glutaryl-CoA + Electron-transferring flavoprotein <=> Crotonoyl-CoA + Reduced electron-transferring flavoprotein + CO2 (R02488, EC 1.3.8.6). Catalysed by glutaryl-CoA dehydrogenase: 108624099.
(9) Crotonoyl-CoA => (S)-3-Hydroxybutanoyl-CoA. (S)-3-Hydroxybutanoyl-CoA <=> Crotonoyl-CoA + H2O (R03026, EC 4.2.1.17). Catalysed by enoyl-CoA hydratase: 108623312, Echs1 (108626002); enoyl-CoA hydratase / long-chain 3-hydroxyacyl-CoA dehydrogenase: Mtpalpha (108623987).
(10) (S)-3-Hydroxybutanoyl-CoA <=> Acetoacetyl-CoA. Reaction R01975. No gene is listed for this step.

[Further reactions]
* Acetoacetyl-CoA => Acetyl-CoA. 2 Acetyl-CoA <=> CoA + Acetoacetyl-CoA (R00238, EC 2.3.1.9). Catalysed by acetyl-CoA C-acetyltransferase: Acat1 (108622620), Acat2 (108627550).
* Protein lysine => Procollagen 5-hydroxy-L-lysine. Protein lysine + 2-Oxoglutarate + Oxygen <=> Procollagen 5-hydroxy-L-lysine + Succinate + CO2 (R03376, EC 1.14.11.4). Catalysed by procollagen-lysine,2-oxoglutarate 5-dioxygenase, invertebrate: Plod (108628151).
* Procollagen 5-hydroxy-L-lysine => 5-(D-Galactosyloxy)-L-lysine-procollagen. UDP-alpha-D-galactose + Procollagen 5-hydroxy-L-lysine <=> UDP + 5-(D-Galactosyloxy)-L-lysine-procollagen (R03380, EC 2.4.1.50). Catalysed by collagen beta-1,O-galactosyltransferase: 108621968, 108626541.
* L-Hydroxylysine => 5-Phosphooxy-L-lysine. GTP + L-Hydroxylysine <=> GDP + 5-Phosphooxy-L-lysine (R03378, EC 2.7.1.81). Catalysed by hydroxylysine kinase: 108630327.
* Protein lysine => Protein N6-methyl-L-lysine. Protein lysine + S-Adenosyl-L-methionine <=> Protein N6-methyl-L-lysine + S-Adenosyl-L-homocysteine (R03875, EC 2.1.1.354, 2.1.1.355, 2.1.1.356, 2.1.1.357, 2.1.1.359, 2.1.1.360, 2.1.1.361, 2.1.1.367, 2.1.1.60). Catalysed by [histone H3]-lysine9 N-methyltransferase (ecotropic virus integration site 1 protein): 108628568; [histone H3]-lysine4 N-trimethyltransferase ASH1L: ash1 (108627872); [histone H3]-lysine4 N-trimethyltransferase MLL1: trx (108625224); [histone H3]-lysine4 N-trimethyltransferase MLL3: 108626613; [histone H3]-lysine4 N-trimethyltransferase MLL5: 108622569; [histone H3]-lysine9 N-trimethyltransferase EHMT: G9a (108623497); [histone H3]-lysine4 N-trimethyltransferase SETD1: Set1 (108627617); [histone H3]-lysine36 N-trimethyltransferase: Set2 (108630194); [histone H3]-lysine36 N-dimethyltransferase NSD2: NSD (108628968); [histone H3]-lysine4/36 N-trimethyltransferase SMYD: Smyd3 (108629220); [histone H3]-lysine79 N-trimethyltransferase: gpp (108624642); [histone H4]-lysine20 N-methyltransferase SETD8: Set8 (108631655); [histone H3]-lysine27 N-trimethyltransferase EZH2: E(z) (108631087); [histone H3]-lysine36 N-dimethyltransferase SETMAR: 108631204, 108632805, 113465043; calmodulin-lysine N-methyltransferase: 113463899.
* Protein N6-methyl-L-lysine => Protein N6,N6-dimethyl-L-lysine. S-Adenosyl-L-methionine + Protein N6-methyl-L-lysine <=> S-Adenosyl-L-homocysteine + Protein N6,N6-dimethyl-L-lysine (R04866, EC 2.1.1.354, 2.1.1.355, 2.1.1.356, 2.1.1.357, 2.1.1.359, 2.1.1.360, 2.1.1.362, 2.1.1.60). Catalysed by [histone H3]-lysine4 N-trimethyltransferase ASH1L: ash1; [histone H3]-lysine4 N-trimethyltransferase MLL1: trx; [histone H3]-lysine4 N-trimethyltransferase MLL3: 108626613; [histone H3]-lysine4 N-trimethyltransferase MLL5: 108622569; [histone H3]-lysine9 N-trimethyltransferase EHMT: G9a; [histone H3]-lysine4 N-trimethyltransferase SETD1: Set1; [histone H3]-lysine36 N-trimethyltransferase: Set2; [histone H3]-lysine36 N-dimethyltransferase NSD2: NSD; [histone H3]-lysine4/36 N-trimethyltransferase SMYD: Smyd3; [histone H3]-lysine79 N-trimethyltransferase: gpp; [histone H4]-N-methyl-L-lysine20 N-methyltransferase: Hmt4-20 (108624513); [histone H3]-lysine27 N-trimethyltransferase EZH2: E(z); [histone H3]-lysine36 N-dimethyltransferase SETMAR: 108631204, 108632805, 113465043; calmodulin-lysine N-methyltransferase: 113463899.
* Protein N6,N6-dimethyl-L-lysine => Protein N6,N6,N6-trimethyl-L-lysine. S-Adenosyl-L-methionine + Protein N6,N6-dimethyl-L-lysine <=> S-Adenosyl-L-homocysteine + Protein N6,N6,N6-trimethyl-L-lysine (R04867, EC 2.1.1.354, 2.1.1.355, 2.1.1.356, 2.1.1.359, 2.1.1.360, 2.1.1.366, 2.1.1.60). Catalysed by [histone H3]-lysine4 N-trimethyltransferase ASH1L: ash1; [histone H3]-lysine4 N-trimethyltransferase MLL1: trx; [histone H3]-lysine4 N-trimethyltransferase MLL3: 108626613; [histone H3]-lysine4 N-trimethyltransferase MLL5: 108622569; [histone H3]-lysine9 N-trimethyltransferase EHMT: G9a; [histone H3]-N6,N6-dimethyl-lysine9 N-methyltransferase: egg (108631329); [histone H3]-lysine4 N-trimethyltransferase SETD1: Set1; [histone H3]-lysine36 N-trimethyltransferase: Set2; [histone H3]-lysine36 N-dimethyltransferase NSD2: NSD; [histone H3]-lysine4/36 N-trimethyltransferase SMYD: Smyd3; [histone H3]-lysine79 N-trimethyltransferase: gpp; [histone H3]-lysine27 N-trimethyltransferase EZH2: E(z); calmodulin-lysine N-methyltransferase: 113463899.
* 4-Trimethylammoniobutanal => 4-Trimethylammoniobutanoate. 4-Trimethylammoniobutanal + NAD+ + H2O <=> 4-Trimethylammoniobutanoate + NADH + H+ (R03283, EC 1.2.1.3). Catalysed by aldehyde dehydrogenase (NAD+): 108627138, Aldh (108629258); aldehyde dehydrogenase family 7 member A1: Aldh7A1.
